KBase model GCF_000263195.1: Fatty acid biosynthesis
Organism: Emticicia oligotrophica DSM 17448
29 reactions and 30 genes.
The model file names no subsystems; reactions are grouped by the subsystem or pathway that their identifiers have in BiGG, VMH, KEGG or MetaCyc, so a group may be only a fragment of its pathway.

1. biotin-carboxyl-carrier-protein:carbon-dioxide ligase (ADP-forming), EC 6.3.4.14
   ATP + H2CO3 + Holo-[carboxylase] <=> ADP + Phosphate + H+ + Carboxybiotin-carboxyl-carrier protein  (cytosol)
   Genes: EMTOL_RS09770 and EMTOL_RS09765

2. Dodecanoyl-[acyl-carrier protein]:malonyl-CoA C-acyltransferase(decarboxylating, oxoacyl- and enoyl-reducing), EC 1.3.1.9, 2.3.1.86
   NADH + 2 H+ + (2E)-Dodecenoyl-[acp] => NAD + Dodecanoyl-ACP  (cytosol)
   Genes: EMTOL_RS07940

3. dodecanoyl-[acyl-carrier-protein]:malonyl-[acyl-carrier-protein] C-acyltransferase (decarboxylating), EC 2.3.1.179, 2.3.1.180, 2.3.1.41
   Dodecanoyl-ACP + Malonyl-acyl-carrierprotein- => CO2 + 3-oxotetradecanoyl-acp + ACP  (cytosol)
   Genes: EMTOL_RS08080 and EMTOL_RS03285 and EMTOL_RS09780 and EMTOL_RS03300

4. (3R)-3-Hydroxytetradecanoyl-[acyl-carrier-protein]:NADP+ oxidoreductase, EC 1.1.1.100, 2.3.1.85, 2.3.1.86
   NADP + HMA <=> NADPH + 3-oxotetradecanoyl-acp  (cytosol)
   Genes: EMTOL_RS19415 and EMTOL_RS12980 and EMTOL_RS11555 and EMTOL_RS12975 and EMTOL_RS20785 and EMTOL_RS14585 and EMTOL_RS19805 and EMTOL_RS04860 and EMTOL_RS04090 and EMTOL_RS09140 and EMTOL_RS09415 and EMTOL_RS00990 and EMTOL_RS04350 and EMTOL_RS18985

5. [Acyl-carrier-protein] acetyltransferase
   CoA + H+ + hexadecanoyl-acp <=> Palmitoyl-CoA + ACP  (cytosol)
   Genes: EMTOL_RS07890

6. Malonyl-CoA:[acyl-carrier-protein] S-malonyltransferase, EC 2.3.1.39, 2.3.1.85, 2.3.1.86
   H+ + Malonyl-CoA + ACP <=> CoA + Malonyl-acyl-carrierprotein-  (cytosol)
   Genes: EMTOL_RS07890

7. butyryl-[acyl-carrier protein]:malonyl-[acyl-carrier-protein] C-acyltransferase (decarboxylating), EC 2.3.1.179, 2.3.1.180, 2.3.1.41
   Butyryl-ACP + Malonyl-acyl-carrierprotein- => CO2 + 3-Oxohexanoyl-[acp] + ACP  (cytosol)
   Genes: EMTOL_RS03285 and EMTOL_RS08080 and EMTOL_RS03300 and EMTOL_RS09780

8. (3R)-3-Hydroxyhexanoyl-[acyl-carrier-protein]:NADP+ oxidoreductase, EC 1.1.1.100, 2.3.1.85, 2.3.1.86
   NADP + D-3-Hydroxyhexanoyl-[acp] <=> NADPH + 3-Oxohexanoyl-[acp]  (cytosol)
   Genes: EMTOL_RS19415 and EMTOL_RS12980 and EMTOL_RS11555 and EMTOL_RS12975 and EMTOL_RS20785 and EMTOL_RS14585 and EMTOL_RS19805 and EMTOL_RS04860 and EMTOL_RS04090 and EMTOL_RS09140 and EMTOL_RS09415 and EMTOL_RS00990 and EMTOL_RS04350 and EMTOL_RS18985

9. acetyl-CoA:[acyl-carrier-protein] S-acetyltransferase, EC 2.3.1.179, 2.3.1.180, 2.3.1.38
   Acetyl-CoA + ACP <=> CoA + Acetyl-ACP  (cytosol)
   Genes: EMTOL_RS09780 and EMTOL_RS08080 and EMTOL_RS03285 and EMTOL_RS03300

10. Acyl-[acyl-carrier-protein]:malonyl-[acyl-carrier-protein] C-acyltransferase (decarboxylating), EC 2.3.1.179, 2.3.1.180, 2.3.1.41
   Malonyl-acyl-carrierprotein- + Acetyl-ACP => CO2 + Acetoacetyl-ACP + ACP  (cytosol)
   Genes: EMTOL_RS08080 and EMTOL_RS03285 and EMTOL_RS09780 and EMTOL_RS03300

11. (3R)-3-Hydroxybutanoyl-[acyl-carrier protein]:NADP+ oxidoreductase, EC 1.1.1.100, 2.3.1.85, 2.3.1.86
   NADP + (R)-3-Hydroxybutanoyl-[acyl-carrier protein] <=> NADPH + Acetoacetyl-ACP  (cytosol)
   Genes: EMTOL_RS19415 and EMTOL_RS12980 and EMTOL_RS09140 and EMTOL_RS11555 and EMTOL_RS12975 and EMTOL_RS20785 and EMTOL_RS04860 and EMTOL_RS04350 and EMTOL_RS04090 and EMTOL_RS19805 and EMTOL_RS09415 and EMTOL_RS00990 and EMTOL_RS14585 and EMTOL_RS18985

12. hexanoyl-[acyl-carrier protein]:malonyl-[acyl-carrier-protein] C-acyltransferase (decarboxylating), EC 2.3.1.179, 2.3.1.180, 2.3.1.41
   H+ + Hexanoyl-ACP + Malonyl-acyl-carrierprotein- => CO2 + 3-oxooctanoyl-acp + ACP  (cytosol)
   Genes: EMTOL_RS09780 and EMTOL_RS08080 and EMTOL_RS03285 and EMTOL_RS03300

13. (3R)-3-Hydroxyoctanoyl-[acyl-carrier-protein]:NADP+ oxidoreductase, EC 1.1.1.100, 2.3.1.85, 2.3.1.86
   NADP + (R)-3-Hydroxyoctanoyl-[acyl-carrier protein] <=> NADPH + H+ + 3-oxooctanoyl-acp  (cytosol)
   Genes: EMTOL_RS19415 and EMTOL_RS12980 and EMTOL_RS11555 and EMTOL_RS12975 and EMTOL_RS20785 and EMTOL_RS19805 and EMTOL_RS04860 and EMTOL_RS04350 and EMTOL_RS04090 and EMTOL_RS09140 and EMTOL_RS09415 and EMTOL_RS00990 and EMTOL_RS14585 and EMTOL_RS18985

14. Decanoyl-[acyl-carrier protein]:malonyl-[acyl-carrier-protein] C-acyltransferase (decarboxylating), EC 2.3.1.179, 2.3.1.180, 2.3.1.41
   Decanoyl-ACP + Malonyl-acyl-carrierprotein- => CO2 + 3-oxododecanoyl-acp + ACP  (cytosol)
   Genes: EMTOL_RS09780 and EMTOL_RS08080 and EMTOL_RS03285 and EMTOL_RS03300

15. (3R)-3-Hydroxydodecanoyl-[acyl-carrier-protein]:NADP+ oxidoreductase, EC 1.1.1.100, 2.3.1.85, 2.3.1.86
   NADP + D-3-Hydroxydodecanoyl-[acp] <=> NADPH + 3-oxododecanoyl-acp  (cytosol)
   Genes: EMTOL_RS19415 and EMTOL_RS12980 and EMTOL_RS11555 and EMTOL_RS12975 and EMTOL_RS20785 and EMTOL_RS19805 and EMTOL_RS04860 and EMTOL_RS04350 and EMTOL_RS04090 and EMTOL_RS09140 and EMTOL_RS09415 and EMTOL_RS00990 and EMTOL_RS14585 and EMTOL_RS18985

16. Tetradecanoyl-[acyl-carrier protein]:malonyl-[acyl-carrier-protein] C-acyltransferase (decarboxylating), EC 2.3.1.179, 2.3.1.180, 2.3.1.41
   Myristoyl-ACP + Malonyl-acyl-carrierprotein- => CO2 + 3-oxohexadecanoyl-acp + ACP  (cytosol)
   Genes: EMTOL_RS08080 and EMTOL_RS03285 and EMTOL_RS09780 and EMTOL_RS03300

17. (3R)-3-Hydroxypalmitoyl-[acyl-carrier-protein]:NADP+ oxidoreductase, EC 1.1.1.100, 2.3.1.85, 2.3.1.86
   NADP + R-3-hydroxypalmitoyl-acyl-carrierprotein- <=> NADPH + 3-oxohexadecanoyl-acp  (cytosol)
   Genes: EMTOL_RS19415 and EMTOL_RS12980 and EMTOL_RS11555 and EMTOL_RS12975 and EMTOL_RS20785 and EMTOL_RS14585 and EMTOL_RS19805 and EMTOL_RS04860 and EMTOL_RS04090 and EMTOL_RS09140 and EMTOL_RS09415 and EMTOL_RS00990 and EMTOL_RS04350 and EMTOL_RS18985

18. Octanoyl-[acyl-carrier protein]:malonyl-[acyl-carrier-protein] C-acyltransferase (decarboxylating), EC 2.3.1.179, 2.3.1.180, 2.3.1.41
   Octanoyl-ACP + Malonyl-acyl-carrierprotein- => CO2 + 3-oxodecanoyl-acp + ACP  (cytosol)
   Genes: EMTOL_RS08080 and EMTOL_RS03285 and EMTOL_RS09780 and EMTOL_RS03300

19. (3R)-3-Hydroxydecanoyl-[acyl-carrier-protein]:NADP+ oxidoreductase, EC 1.1.1.100, 2.3.1.85, 2.3.1.86
   NADP + (R)-3-Hydroxydecanoyl-[acyl-carrier protein] <=> NADPH + H+ + 3-oxodecanoyl-acp  (cytosol)
   Genes: EMTOL_RS19415 and EMTOL_RS12980 and EMTOL_RS11555 and EMTOL_RS12975 and EMTOL_RS20785 and EMTOL_RS14585 and EMTOL_RS19805 and EMTOL_RS04860 and EMTOL_RS04090 and EMTOL_RS09140 and EMTOL_RS09415 and EMTOL_RS00990 and EMTOL_RS04350 and EMTOL_RS18985

20. Decanoyl-[acyl-carrier protein]:malonyl-CoA C-acyltransferase(decarboxylating, oxoacyl- and enoyl-reducing), EC 1.3.1.9, 2.3.1.86
   NADH + 2 H+ + (2E)-Decenoyl-[acp] => NAD + Decanoyl-ACP  (cytosol)
   Genes: EMTOL_RS07940

21. Butyryl-[acyl-carrier protein]:malonyl-CoA C-acyltransferase(decarboxylating, oxoacyl- and enoyl-reducing), EC 1.3.1.9, 2.3.1.86
   NADH + 2 H+ + But-2-enoyl-[acyl-carrier protein] => NAD + Butyryl-ACP  (cytosol)
   Genes: EMTOL_RS07940

22. rxn07579, EC 1.3.1.-, 1.3.1.9
   NADH + H+ + (2E)-Octadecenoyl-[acp] <=> NAD + Stearoyl-[acyl-carrier protein]  (cytosol)
   Genes: EMTOL_RS07940

23. fatty-acid--CoA ligase (hexadecenoate), peroxisomal
   ATP + CoA + hexadecenoate => PPi + AMP + Hexadecenoyl-CoA  (cytosol)
   Genes: EMTOL_RS20745 and EMTOL_RS08955 and EMTOL_RS01645 and EMTOL_RS01405 and EMTOL_RS11190 and EMTOL_RS07900 and EMTOL_RS05560

24. Octanoyl-[acyl-carrier protein]:malonyl-CoA C-acyltransferase(decarboxylating, oxoacyl- and enoyl-reducing), EC 1.3.1.9, 2.3.1.86
   NADH + H+ + (2E)-Octenoyl-[acp] => NAD + Octanoyl-ACP  (cytosol)
   Genes: EMTOL_RS07940

25. Palmitate:CoA ligase (AMP-forming), EC 6.2.1.3
   ATP + CoA + Palmitate => PPi + AMP + H+ + Palmitoyl-CoA  (cytosol)
   Genes: EMTOL_RS20745 and EMTOL_RS08955 and EMTOL_RS01645 and EMTOL_RS01405 and EMTOL_RS11190 and EMTOL_RS07900 and EMTOL_RS05560

26. Acetyl-CoA:carbon-dioxide ligase (ADP-forming), EC 6.4.1.2
   ATP + Acetyl-CoA + H2CO3 <=> ADP + Phosphate + H+ + Malonyl-CoA  (cytosol)
   Genes: EMTOL_RS01100

27. Hexadecanoyl-[acyl-carrier protein]:malonyl-CoA C-acyltransferase(decarboxylating, oxoacyl- and enoyl-reducing), EC 1.3.1.9, 2.3.1.86
   NADH + H+ + (2E)-Hexadecenoyl-[acp] => NAD + hexadecanoyl-acp  (cytosol)
   Genes: EMTOL_RS07940

28. Tetradecanoyl-[acyl-carrier protein]:malonyl-CoA C-acyltransferase(decarboxylating, oxoacyl- and enoyl-reducing), EC 1.3.1.9, 2.3.1.86
   NADH + 2 H+ + (2E)-Tetradecenoyl-[acp] => NAD + Myristoyl-ACP  (cytosol)
   Genes: EMTOL_RS07940

29. Hexanoyl-[acyl-carrier protein]:malonyl-CoA C-acyltransferase(decarboxylating, oxoacyl- and enoyl-reducing), EC 1.3.1.9, 2.3.1.86
   NADH + H+ + (2E)-Hexenoyl-[acp] => NAD + Hexanoyl-ACP  (cytosol)
   Genes: EMTOL_RS07940